Organism: Acetivibrio saccincola. Proteins placed by automatic annotation (unreviewed entries).

Sub-pathway: glycine from L-serine
Step 1 of 1: glycine hydroxymethyltransferase (EC 2.1.2.1). Genes: glyA (HVS_07605, A0A2K9E7D3)
  (6R)-5,10-methylene-5,6,7,8-tetrahydrofolate + glycine + H2O = (6S)-5,6,7,8-tetrahydrofolate + L-serine [RHEA:15481]

Pathway: glycine biosynthesis (amino-acid biosynthesis) in Acetivibrio saccincola.
